Purine nucleoside salvage in Methanolobus vulcani

Class: Purine metabolism. Proteins placed by automatic annotation (unreviewed entries).

Member: S-methyl-5'-thioinosine phosphorylase (EC 2.4.2.44). Genes: SAMN04488589_1996 (A0A7Z7AXJ0), FKV42_10705 (A0A7Z8KMB7)
  S-methyl-5'-thioinosine + phosphate = 5-(methylsulfanyl)-alpha-D-ribose 1-phosphate + hypoxanthine [RHEA:30643]
